A KEGG organism pathway
Organism: Starkeya sp. ORNL1 (Prokaryotes > Bacteria > Alphaproteobacteria > Starkeya)
Projected from a reference pathway through KEGG orthologs, so not all of it need apply to this organism.

## Reaction sequence 1 (genes listed for only part of it)
Step 1: Acetyl-CoA <=> Acetoacetyl-CoA. 2 Acetyl-CoA <=> CoA + Acetoacetyl-CoA (R00238, EC 2.3.1.9). Catalysed by acetyl-CoA C-acetyltransferase: G3545_25530, G3545_12955.
Step 2: Acetoacetyl-CoA + Acetyl-CoA => (S)-3-Hydroxy-3-methylglutaryl-CoA. Reaction R01978. No gene is listed for this step.
Step 3: (S)-3-Hydroxy-3-methylglutaryl-CoA => Acetoacetate + Acetyl-CoA. (S)-3-Hydroxy-3-methylglutaryl-CoA <=> Acetyl-CoA + Acetoacetate (R01360, EC 4.1.3.4). Catalysed by hydroxymethylglutaryl-CoA lyase: G3545_15555, G3545_21760, G3545_26975, G3545_27010.
Step 4: Acetoacetate <=> (R)-3-Hydroxybutanoate. (R)-3-Hydroxybutanoate + NAD+ <=> Acetoacetate + NADH + H+ (R01361, EC 1.1.1.30). Catalysed by 3-hydroxybutyrate dehydrogenase: G3545_25110, G3545_28435, G3545_00950.
Step 5: From the product of step 3: Acetoacetate => Acetone. Acetoacetate <=> Acetone + CO2 (R01366, EC 4.1.1.4). Catalysed by acetoacetate decarboxylase: G3545_25075.

## Reaction sequence 2 (genes listed for only part of it)
Step 1: L-Glutamate => 4-Aminobutanoate. Reaction R00261. No gene is listed for this step.
Step 2: 4-Aminobutanoate <=> Succinate semialdehyde. 4-Aminobutanoate + Pyruvate <=> Succinate semialdehyde + L-Alanine (R10178, EC 2.6.1.96). Catalysed by 4-aminobutyrate---pyruvate transaminase: G3545_16940.
Step 3: Succinate semialdehyde => Succinate. Succinate semialdehyde + NAD+ + H2O <=> Succinate + NADH + H+ (R00713, EC 1.2.1.16). Catalysed by succinate-semialdehyde dehydrogenase / glutarate-semialdehyde dehydrogenase: G3545_13645, G3545_20430, G3545_00780, G3545_02445, G3545_09455. Alternatively: Succinate semialdehyde + NADP+ + H2O <=> Succinate + NADPH + H+ (R00714, EC 1.2.1.16, 1.2.1.79). Catalysed by succinate-semialdehyde dehydrogenase / glutarate-semialdehyde dehydrogenase: G3545_13645, G3545_20430, G3545_00780, G3545_02445, G3545_09455.

## Further reactions
  Acetoacetate => Acetoacetyl-CoA. ATP + Acetoacetate + CoA <=> AMP + Diphosphate + Acetoacetyl-CoA (R01357, EC 6.2.1.16). Catalysed by acetoacetyl-CoA synthetase: G3545_12450.
  Propan-2-ol <=> Acetone. Propan-2-ol + NAD+ <=> Acetone + NADH + H+ (R10703, EC 1.1.1.-). Catalysed by NAD+-dependent secondary alcohol dehydrogenase Adh1: G3545_26540.
  Succinate <=> Fumarate. Quinone + Succinate <=> Hydroquinone + Fumarate (R02164, EC 1.3.5.1). Catalysed by succinate dehydrogenase flavoprotein subunit: G3545_22600, G3545_25800; succinate dehydrogenase iron-sulfur subunit: G3545_22605; succinate dehydrogenase cytochrome b subunit: sdhC (G3545_22590); succinate dehydrogenase membrane anchor subunit: sdhD (G3545_22595).
  (R)-Malate <=> Pyruvate. (R)-Malate + NAD+ <=> Pyruvate + CO2 + NADH + H+ (R00215, EC 1.1.1.83). Catalysed by tartrate dehydrogenase/decarboxylase / D-malate dehydrogenase: G3545_19235, G3545_19255, G3545_19480.
  Pyruvate => (S)-2-Acetolactate. (S)-2-Acetolactate + CO2 <=> 2 Pyruvate (R00226, EC 2.2.1.6). Catalysed by acetolactate synthase I/II/III large subunit: G3545_14645, G3545_28680, G3545_09065, G3545_12080, G3545_12590; acetolactate synthase I/III small subunit: ilvN (G3545_12075).
  (R)-Acetoin <=> (R,R)-Butane-2,3-diol. (R,R)-Butane-2,3-diol + NAD+ <=> (R)-Acetoin + NADH + H+ (R02946, EC 1.1.1.4). Catalysed by (R,R)-butanediol dehydrogenase / meso-butanediol dehydrogenase / diacetyl reductase: G3545_20500; meso-butanediol dehydrogenase / (S,S)-butanediol dehydrogenase / diacetyl reductase: G3545_23155, G3545_28480.
  Diacetyl => (R)-Acetoin. (R)-Acetoin + NAD+ <=> Diacetyl + NADH + H+ (R02855, EC 1.1.1.303). Catalysed by (R,R)-butanediol dehydrogenase / meso-butanediol dehydrogenase / diacetyl reductase: G3545_20500; meso-butanediol dehydrogenase / (S,S)-butanediol dehydrogenase / diacetyl reductase: G3545_23155, G3545_28480.
  Diacetyl => (S)-Acetoin. Diacetyl + NADH + H+ <=> (S)-Acetoin + NAD+ (R09078, EC 1.1.1.304). Catalysed by meso-butanediol dehydrogenase / (S,S)-butanediol dehydrogenase / diacetyl reductase: G3545_23155, G3545_28480; meso-butanediol dehydrogenase / (S,S)-butanediol dehydrogenase / diacetyl reductase: G3545_11440.
  (S)-Acetoin <=> (S,S)-Butane-2,3-diol. (S,S)-Butane-2,3-diol + NAD+ <=> (S)-Acetoin + NADH + H+ (R03707, EC 1.1.1.76). Catalysed by meso-butanediol dehydrogenase / (S,S)-butanediol dehydrogenase / diacetyl reductase: G3545_23155, G3545_28480; meso-butanediol dehydrogenase / (S,S)-butanediol dehydrogenase / diacetyl reductase: G3545_11440.
  Crotonoyl-CoA <=> (S)-3-Hydroxybutanoyl-CoA. (S)-3-Hydroxybutanoyl-CoA <=> Crotonoyl-CoA + H2O (R03026, EC 4.2.1.150, 4.2.1.17). Catalysed by enoyl-CoA hydratase: G3545_12545; short-chain-enoyl-CoA hydratase: G3545_21940, G3545_27735.
  (S)-3-Hydroxybutanoyl-CoA <=> Acetoacetyl-CoA. (S)-3-Hydroxybutanoyl-CoA + NADP+ <=> Acetoacetyl-CoA + NADPH + H+ (R01976, EC 1.1.1.157). Catalysed by 3-hydroxybutyryl-CoA dehydrogenase: G3545_21165.
  (R)-3-Hydroxybutanoyl-CoA <=> Acetoacetyl-CoA. (R)-3-Hydroxybutanoyl-CoA + NADP+ <=> Acetoacetyl-CoA + NADPH + H+ (R01977, EC 1.1.1.36). Catalysed by acetoacetyl-CoA reductase: phbB (G3545_25535).
  (R)-3-Hydroxybutanoyl-CoA <=> Poly-beta-hydroxybutyrate. n (R)-3-Hydroxybutanoyl-CoA <=> Poly-beta-hydroxybutyrate + n CoA (R04254, EC 2.3.1.304). Catalysed by poly[(R)-3-hydroxyalkanoate] polymerase subunit PhaC: phaC (G3545_05570).
  Poly-beta-hydroxybutyrate <=> (R)-3-((R)-3-Hydroxybutanoyloxy)butanoate. Poly-beta-hydroxybutyrate + H2O <=> Poly[(R)-3-hydroxybutanoate]x + (R)-3-((R)-3-Hydroxybutanoyloxy)butanoate (R05118, EC 3.1.1.75). Catalysed by poly(3-hydroxybutyrate) depolymerase: G3545_18235, phaZ (G3545_18405).
  4-Hydroxybutanoic acid <=> Succinate semialdehyde. 4-Hydroxybutanoic acid + NAD+ <=> Succinate semialdehyde + NADH + H+ (R01644, EC 1.1.1.61). Catalysed by 4-hydroxybutyrate dehydrogenase: G3545_21755.
  Maleic acid <=> Fumarate (R01087, EC 5.2.1.1). Catalysed by maleate isomerase: G3545_23470.
  2-Hydroxyglutarate <=> 2-Hydroxyglutaryl-CoA. Acetyl-CoA + 2-Hydroxyglutarate <=> Acetate + 2-Hydroxyglutaryl-CoA (R04000, EC 2.8.3.12). Catalysed by glutaconate CoA-transferase, subunit A: G3545_06675; glutaconate CoA-transferase, subunit B: G3545_06680.
  meso-2,3-Butanediol <=> (S)-Acetoin. meso-2,3-Butanediol + NAD+ <=> (S)-Acetoin + NADH + H+ (R10504, EC 1.1.1.-). Catalysed by (R,R)-butanediol dehydrogenase / meso-butanediol dehydrogenase / diacetyl reductase: G3545_20500.
  meso-2,3-Butanediol <=> (R)-Acetoin. meso-2,3-Butanediol + NAD+ <=> (R)-Acetoin + NADH + H+ (R10505, EC 1.1.1.-). Catalysed by meso-butanediol dehydrogenase / (S,S)-butanediol dehydrogenase / diacetyl reductase: G3545_23155, G3545_28480; meso-butanediol dehydrogenase / (S,S)-butanediol dehydrogenase / diacetyl reductase: G3545_11440.
  Propane => Propan-2-ol. Propane + NADH + H+ + Oxygen <=> Propan-2-ol + NAD+ + H2O (R10702, EC 1.14.13.227). Catalysed by propane 2-monooxygenase large subunit: G3545_26545; propane 2-monooxygenase small subunit: G3545_26555; propane monooxygenase reductase component: G3545_26550; propane monooxygenase coupling protein: G3545_26560.

This pathway is Butanoate metabolism - Starkeya sp. ORNL1.
KEGG pathway star00650
Class: Metabolism > Carbohydrate metabolism
